Pectin degradation in Mesorhizobium kowhaii

Class: Glycan metabolism. Proteins placed by automatic annotation (unreviewed entries).

Sub-pathway: 2-dehydro-3-deoxy-D-gluconate from pectin
Step 4 of 5: 5-dehydro-4-deoxy-D-glucuronate isomerase (EC 5.3.1.17). Genes: kduI (B5V02_34030, A0A2W7BTW3)
  5-dehydro-4-deoxy-D-glucuronate = 3-deoxy-D-glycero-2,5-hexodiulosonate [RHEA:23896]
